Organism: Zea mays Oh7B
Source: MaizeGDB_E2P2_Oh7B E2P2 pathway table (computationally predicted pathway/genome database)

Steps:
1. dioxygen + myo-inositol => aldehydo-D-glucuronate + H+ + H2O (EC 1.13.99.1)
   enzyme: inositol oxygenase, encoded by Zm00038ab400350
2. D-glucopyranuronate + ATP => α-D-glucuronate 1-phosphate + ADP + H+ (EC 2.7.1.43)
   enzyme: glucuronokinase, encoded by Zm00038ab026620
3. H+ + α-D-glucuronate 1-phosphate + UTP <=> UDP-α-D-glucuronate + diphosphate (EC 2.7.7.44)
   enzyme: glucuronate-1-phosphate uridylyltransferase, encoded by Zm00038ab231210, Zm00038ab279310

Genes (4): Zm00038ab400350, Zm00038ab026620, Zm00038ab231210, Zm00038ab279310

Pathway name: UDP-α-D-glucuronate biosynthesis (from myo-inositol)

Identifier: PWY-4841
Synonyms: UDP-D-GlcA biosynthesis; UDP-D-glucuronic acid biosynthesis; inositol oxidation pathway
Pathway class: Cyclitol Degradation; UDP-sugar Biosynthesis
Linked pathways: UDP-α-D-glucuronate -> UDP-α-D-galacturonate biosynthesis I (from UDP-D-glucuronate) -> UDP-α-D-xylose biosynthesis
Evidence in the reference record: experimental
References: PMID 14976233, 15660207, 11554483, 5570433

Summary (from the reference record of this pathway):
General Background In plants, a large amount of the cell-wall biomass is derived from the precursor UDP-glucuronate (UDP-GlcA) through the complex interconversion of nucleotide sugars (for review see [PMID 15134748]). UDP-GlcA is converted to a number of other sugars including UDP-galacturonate, UDP-xylose and UDP-arabinose. UDP-GlcA is synthesized in plants via two independent routes. The more predominant route involves the direct oxidation of UDP-glucose by UDP-glucose dehydrogenase (see UDP-α-D-glucose + H2O + 2 NAD+ => UDP-α-D-glucuronate + 2 NADH + 3 H+). A second pathway (this pathway) however has been described in plants and relies on the oxygenation of myo-inositol. Free myo-inositol is synthesized from glucose-6-phosphate, phytate or acquired from exogenous sources. Key Notes on the Enzymes: Within the inositol oxygenase pathway, myo-inositol is converted into free GlcA by myo-inositol oxygenase (MIOX, EC 1.13.99.1). This enzyme is a key committing step in the pathway as it catalyzes the thermodynamically irreversible oxygenative cleavage of myo-inositol to GlcA. The second step of the pathway involves the conversion of GlcA into GlcA 1-phosphate. This reaction is catalyzed by a glucuronokinase in the presence of ATP and Mg2+. This catalytic activity has been reported in several plants (for example, Zea mays, Nicotiana tabacum, and Glycine max ). It was first characterized in more detail only in Phaseolus aureus and Lilium longifolium [PMID 192151, 13661996], but work on the latter enzyme eventually allowed for the identification of a full-length functional glucuronokinase in Arabidopsis thaliana [PMID 19951951]. The last step of the pathway is catalyzed by enzymes with UDP-glucuronate pyrophosphate activity. One enzyme partially purified from barley seedlings was shown to catalyze the conversion of GlcA 1-phosphate into UDP-GlcA [PMID 5570433]. The study of this enzyme suggested that the production of UDP-GlcA from myo-inositol might be the predominant route in young barley seedlings. A second enzyme isolated from pea sprouts was also shown to catalyze this reaction. Interestingly, this enzyme was able to convert a wide range of monosaccharides 1-phosphate to their activated UDP-sugar form. This enzyme was postulated to be involved in the formation of UDP-sugars at the end of salvage pathways in higher plants [PMID 15326166].
